A KEGG organism pathway
Organism: Bombella sp. ESL0368 (Prokaryotes > Bacteria > Alphaproteobacteria > Bombella)
Projected from a reference pathway through KEGG orthologs, so not all of it need apply to this organism.

Genes:
GN304_08750: TolC family outer membrane protein [K12340]
GN304_04600: TolC family outer membrane protein [K12340]
GN304_03060: TolC family protein [K12340]
GN304_00430: HlyD family type I secretion periplasmic adaptor subunit [K11003]
GN304_00425: ATP-binding cassette domain-containing protein [K11004]
secD (GN304_04520): protein translocase subunit SecD [K03072]
secF (GN304_04515): protein translocase subunit SecF [K03074]
secE (GN304_00640): preprotein translocase subunit SecE [K03073]
secG (GN304_04030): preprotein translocase subunit SecG [K03075]
secY (GN304_06555): preprotein translocase subunit SecY [K03076]
yajC (GN304_03150): preprotein translocase subunit YajC [K03210]
yidC (GN304_03280): membrane protein insertase YidC [K03217]
secA (GN304_02515): preprotein translocase subunit SecA [K03070; EC 7.4.2.8]
ftsY (GN304_07945): signal recognition particle-docking protein FtsY [K03110]
secB (GN304_03535): protein-export chaperone SecB [K03071]
GN304_05930: signal recognition particle protein [K03106; EC 3.6.5.4]
GN304_08155: twin-arginine translocase TatA/TatE family subunit [K03116]
tatB (GN304_02960): twin-arginine translocase subunit TatB [K03117]
tatC (GN304_02965): twin-arginine translocase subunit TatC [K03118]
GN304_00740: VWA domain-containing protein [K11912; EC 2.7.11.1]

This pathway is Bacterial secretion system - Bombella sp. ESL0368.
KEGG pathway bob03070
Class: Environmental Information Processing > Membrane transport
